A KEGG organism pathway
Organism: Pigmentiphaga aceris (Prokaryotes > Bacteria > Betaproteobacteria > Pigmentiphaga)
Genes are placed on KEGG's reference pathway by orthology. The organism may not use every step.

## Reaction sequence 1
(1) Sulfate <=> Adenylyl sulfate. ATP + Sulfate <=> Diphosphate + Adenylyl sulfate (R00529, EC 2.7.7.4). Catalysed by sulfate adenylyltransferase subunit 1: FXN63_06205; sulfate adenylyltransferase subunit 2: cysD (FXN63_06200).
(2) Adenylyl sulfate => 3'-Phosphoadenylyl sulfate. ATP + Adenylyl sulfate <=> ADP + 3'-Phosphoadenylyl sulfate (R00509, EC 2.7.1.25). Catalysed by adenylylsulfate kinase: cysC (FXN63_09450).
(3) 3'-Phosphoadenylyl sulfate => Sulfite. Thioredoxin + 3'-Phosphoadenylyl sulfate <=> Thioredoxin disulfide + Sulfite + Adenosine 3',5'-bisphosphate (R02021, EC 1.8.4.8). Catalysed by phosphoadenosine phosphosulfate reductase: FXN63_06195.
(4) Sulfite <=> Hydrogen sulfide. Hydrogen sulfide + 3 NADP+ + 3 H2O <=> Sulfite + 3 NADPH + 3 H+ (R00858, EC 1.8.1.2). Catalysed by sulfite reductase (NADPH) flavoprotein alpha-component: FXN63_15590, FXN63_11915; sulfite reductase (NADPH) hemoprotein beta-component: FXN63_08380.

## Reaction sequence 2 (genes listed for only part of it)
(1) S,S-Dimethyl-beta-propiothetin => 3-(Methylthio)propanoate. Reaction R10333. No gene is listed for this step.
(2) 3-(Methylthio)propanoate => 3-(Methylthio)propanoyl-CoA. ATP + 3-(Methylthio)propanoate + CoA <=> AMP + Diphosphate + 3-(Methylthio)propanoyl-CoA (R10820, EC 6.2.1.44). Catalysed by 3-(methylthio)propionyl---CoA ligase: FXN63_03175, FXN63_13950.
(3) 3-(Methylthio)propanoyl-CoA => 3-(Methylthio)acryloyl-CoA. 3-(Methylthio)propanoyl-CoA + Acceptor <=> 3-(Methylthio)acryloyl-CoA + Reduced acceptor (R11130, EC 1.3.99.41). Catalysed by 3-(methylsulfanyl)propanoyl-CoA dehydrogenase: FXN63_06120, FXN63_23485.
(4) 3-(Methylthio)acryloyl-CoA => Methanethiol + Acetaldehyde. Reaction R10936. No gene is listed for this step.

## Further reactions
- L-Serine => O-Acetyl-L-serine. L-Serine + Acetyl-CoA <=> O-Acetyl-L-serine + CoA (R00586, EC 2.3.1.30). Catalysed by serine O-acetyltransferase: FXN63_11765, FXN63_20855.
- Thiosulfate => Sulfite. Thiosulfate + Cyanide ion <=> Sulfite + Thiocyanate (R01931, EC 2.8.1.1). Catalysed by thiosulfate/3-mercaptopyruvate sulfurtransferase: FXN63_16940, FXN63_24620.
- L-Homoserine => O-Succinyl-L-homoserine. Succinyl-CoA + L-Homoserine <=> CoA + O-Succinyl-L-homoserine (R01777, EC 2.3.1.46). Catalysed by homoserine O-acetyltransferase/O-succinyltransferase: FXN63_00115, FXN63_12030, FXN63_26170.
- Alkanesulfonate => Sulfite. Alkanesulfonate + Reduced FMN + Oxygen <=> Aldehyde + FMN + Sulfite + H2O (R07210, EC 1.14.14.5). Catalysed by FMN reductase: ssuE (FXN63_21020); alkanesulfonate monooxygenase: ssuD (FXN63_03735), FXN63_21875, FXN63_13280, FXN63_13285.
- Methanesulfonic acid => Sulfite. Methanesulfonic acid + Reduced FMN + Oxygen <=> FMN + Sulfite + H2O + Formaldehyde (R10206, EC 1.14.14.34, 1.14.14.5). Catalysed by FMN reductase: ssuE; alkanesulfonate monooxygenase: ssuD, FXN63_21875, FXN63_13280, FXN63_13285.

## Other genes on the map
- FXN63_06145: sulfate ABC transporter substrate-binding protein [K02048]
- FXN63_06175: sulfate ABC transporter substrate-binding protein [K23163]
- cysT (FXN63_06140): sulfate ABC transporter permease subunit CysT [K02046]
- cysT (FXN63_06180): sulfate ABC transporter permease subunit CysT [K02046]
- cysW (FXN63_06135): sulfate ABC transporter permease subunit CysW [K02047]
- cysW (FXN63_06185): sulfate ABC transporter permease subunit CysW [K02047]
- FXN63_06190: sulfate ABC transporter ATP-binding protein [K02045; EC 7.3.2.3]
- FXN63_08635: ABC transporter [K15553]
- FXN63_01350: ABC transporter substrate-binding protein [K15553]
- FXN63_02625: ABC transporter substrate-binding protein [K15553]
- FXN63_21095: ABC transporter substrate-binding protein [K15553]
- FXN63_06380: PhnD/SsuA/transferrin family substrate-binding protein [K15553]
- FXN63_05100: ABC transporter substrate-binding protein [K15553]
- FXN63_02620: ABC transporter permease [K15554]
- FXN63_01345: ABC transporter permease [K15554]
- FXN63_08630: ABC transporter permease [K15554]
- FXN63_05110: ABC transporter permease [K15554]
- FXN63_06390: ABC transporter permease [K15554]
- FXN63_01340: ABC transporter ATP-binding protein [K15555; EC 7.6.2.14]
- FXN63_08625: ABC transporter ATP-binding protein [K15555; EC 7.6.2.14]
- FXN63_05105: ABC transporter ATP-binding protein [K15555; EC 7.6.2.14]
- FXN63_02615: ABC transporter ATP-binding protein [K15555; EC 7.6.2.14]
- FXN63_06385: ABC transporter ATP-binding protein [K15555; EC 7.6.2.14]

The pathway described above: Sulfur metabolism - Pigmentiphaga aceris
KEGG pathway pacr00920
Class: Metabolism > Energy metabolism

## Modules complete in this genome
- Assimilatory sulfate reduction, sulfate => H2S (M00176)
